Glutathione metabolism - Acinetobacter seifertii
KEGG pathway asei00480
Organism: Acinetobacter seifertii (Prokaryotes > Bacteria > other Gammaproteobacteria > Acinetobacter)
Derived from the reference map by orthology, which does not show that the pathway is active here.
Class: Metabolism > Metabolism of other amino acids

Glutathione biosynthesis, glutamate => glutathione (module M00118, complete in this genome)
Step 1: L-Glutamate => gamma-L-Glutamyl-L-cysteine. ATP + L-Glutamate + L-Cysteine <=> ADP + Orthophosphate + gamma-L-Glutamyl-L-cysteine (R00894, EC 6.3.2.2). Catalysed by glutamate---cysteine ligase: I8T81_00575.
Step 2: gamma-L-Glutamyl-L-cysteine => Glutathione. ATP + gamma-L-Glutamyl-L-cysteine + Glycine <=> ADP + Orthophosphate + Glutathione (R00497, EC 6.3.2.3). Catalysed by glutathione synthase: gshB (I8T81_00830).

Further reactions
* 5-Oxoproline => L-Glutamate. ATP + 5-Oxoproline + 2 H2O <=> ADP + Orthophosphate + L-Glutamate (R00251, EC 3.5.2.9). Catalysed by 5-oxoprolinase (ATP-hydrolysing) subunit A: I8T81_12365.
* Glutathione => Glutathione disulfide. Hydrogen peroxide + 2 Glutathione <=> Glutathione disulfide + 2 H2O (R00274, EC 1.11.1.9). Catalysed by glutathione peroxidase: I8T81_11235, I8T81_17905.
* Glutathione => Cys-Gly + L-Glutamate. Glutathione + H2O <=> Cys-Gly + L-Glutamate (R00494, EC 3.4.19.13). Catalysed by gamma-glutamyltranspeptidase / glutathione hydrolase: ggt (I8T81_14480).
* Cys-Gly => Glycine + L-Cysteine. Cys-Gly + H2O <=> L-Cysteine + Glycine (R00899, EC 3.4.11.1, 3.4.11.2, 3.4.13.-). Catalysed by leucyl aminopeptidase: I8T81_17585; aminopeptidase N: pepN (I8T81_07275); dipeptidase D: I8T81_06185.
* Glutathione + L-Amino acid => (5-L-Glutamyl)-L-amino acid + Cys-Gly. Glutathione + L-Amino acid <=> Cys-Gly + (5-L-Glutamyl)-L-amino acid (R01262, EC 2.3.2.2). Catalysed by gamma-glutamyltranspeptidase / glutathione hydrolase: ggt.
* RX + Glutathione => R-S-Glutathione. RX + Glutathione <=> Halide + R-S-Glutathione (R03522, EC 2.5.1.18). Catalysed by glutathione S-transferase: I8T81_00100, I8T81_07305, I8T81_11130, yfcF (I8T81_11470), I8T81_13085, I8T81_13110, I8T81_13680, I8T81_16710, I8T81_18010.
* R-S-Glutathione => R-S-Cysteinylglycine + L-Glutamate. R-S-Glutathione + H2O <=> R-S-Cysteinylglycine + L-Glutamate (R03916, EC 2.3.2.2). Catalysed by gamma-glutamyltranspeptidase / glutathione hydrolase: ggt.
* R-S-Cysteinylglycine => S-Substituted L-cysteine + Glycine. R-S-Cysteinylglycine + H2O <=> S-Substituted L-cysteine + Glycine (R04951, EC 3.4.11.1, 3.4.11.2, 3.4.13.-). Catalysed by leucyl aminopeptidase: I8T81_17585; aminopeptidase N: pepN; dipeptidase D: I8T81_06185.
* NADP+ => NADPH. Isocitrate + NADP+ <=> 2-Oxoglutarate + CO2 + NADPH + H+ (R00267, EC 1.1.1.42). Catalysed by isocitrate dehydrogenase: I8T81_05175, icd (I8T81_05185).

Modules complete in this genome
* Glutathione biosynthesis, glutamate => glutathione (M00118)
